L-proline biosynthesis in [Brevibacterium] flavum

Class: Amino-acid biosynthesis. Proteins placed by automatic annotation (unreviewed entries).

Sub-pathway: L-glutamate 5-semialdehyde from L-glutamate
Step 1 of 2: glutamate 5-kinase (EC 2.7.2.11). Genes: proB (YH66_11405, A0A0F6Z7K4)
  L-glutamate + ATP = L-glutamyl 5-phosphate + ADP [RHEA:14877]
Step 2 of 2: glutamate-5-semialdehyde dehydrogenase (EC 1.2.1.41). Genes: proA (YH66_11395, A0A0F6SRK4)
  L-glutamate 5-semialdehyde + phosphate + NADP(+) = L-glutamyl 5-phosphate + NADPH + H(+) [RHEA:19541]

Sub-pathway: L-proline from L-glutamate 5-semialdehyde
Step 1 of 1: pyrroline-5-carboxylate reductase (EC 1.5.1.2). Genes: proC (YH66_02315, A0A0F6Z849)
  L-proline + NADP(+) = (S)-1-pyrroline-5-carboxylate + NADPH + 2 H(+) [RHEA:14109]
  L-proline + NAD(+) = (S)-1-pyrroline-5-carboxylate + NADH + 2 H(+) [RHEA:14105]
